L-phenylalanine degradation in Kitasatospora atroaurantiaca

Class: Amino-acid degradation. Proteins placed by automatic annotation (unreviewed entries).

Other members. Genes: FB465_5665 (A0A561EY25)
